L-threonine biosynthesis in Edwardsiella tarda FL6-60

Class: Amino-acid biosynthesis. Proteins placed by automatic annotation (unreviewed entries).

Sub-pathway: L-threonine from L-aspartate
Step 1 of 5: aspartate kinase (EC 2.7.2.4). Genes: ETAF_0173 (A0A0H3DP53)
  L-aspartate + ATP = 4-phospho-L-aspartate + ADP [RHEA:23776]
Step 1 of 5: aspartate kinase (EC 2.7.2.4); homoserine dehydrogenase (EC 1.1.1.3). Genes: ETAF_0513 (A0A0H3DRJ8), ETAF_3091 (A0A0H3DX16)
  L-aspartate + ATP = 4-phospho-L-aspartate + ADP [RHEA:23776]
  L-homoserine + NAD(+) = L-aspartate 4-semialdehyde + NADH + H(+) [RHEA:15757]
  L-homoserine + NADP(+) = L-aspartate 4-semialdehyde + NADPH + H(+) [RHEA:15761]
Step 2 of 5: aspartate-semialdehyde dehydrogenase (EC 1.2.1.11). Genes: asd (ETAF_3031, A0A0H3DWX3)
  L-aspartate 4-semialdehyde + phosphate + NADP(+) = 4-phospho-L-aspartate + NADPH + H(+) [RHEA:24284]
Step 4 of 5: homoserine kinase (EC 2.7.1.39). Genes: thrB (ETAF_0514, A0A0H3DMU1)
  L-homoserine + ATP = O-phospho-L-homoserine + ADP + H(+) [RHEA:13985]
Step 5 of 5: threonine synthase (EC 4.2.3.1). Genes: ETAF_0515 (A0A0H3DN67)
  O-phospho-L-homoserine + H2O = L-threonine + phosphate [RHEA:10840]
